Pathway: Nicotinate and nicotinamide metabolism - Crotalus tigris (Tiger rattlesnake)
KEGG pathway ctig00760
Organism: Crotalus tigris (Tiger rattlesnake) (Eukaryotes > Animals > Reptiles > Squamata)
Derived from the reference map by orthology, which does not show that the pathway is active here.
Class: Metabolism > Metabolism of cofactors and vitamins

[NAD biosynthesis, aspartate => quinolinate => NAD (module M00115, partly present)]
1) L-Aspartate => Iminoaspartate. L-Aspartate + NAD+ <=> Iminoaspartate + NADH + H+ (R07410, EC 1.4.1.21). Catalysed by aspartate dehydrogenase: ASPDH (120314586). Alternatively: L-Aspartate + NADP+ <=> Iminoaspartate + NADPH + H+ (R07407, EC 1.4.1.21). Catalysed by aspartate dehydrogenase: ASPDH.
2) Iminoaspartate => Quinolinate. Reaction R04292. No gene is listed for this step.
3) Quinolinate => Nicotinate D-ribonucleotide. Nicotinate D-ribonucleotide + Diphosphate + CO2 <=> Quinolinate + 5-Phospho-alpha-D-ribose 1-diphosphate (R03348, EC 2.4.2.19). Catalysed by nicotinate-nucleotide pyrophosphorylase (carboxylating): QPRT (120302268).
4) Nicotinate D-ribonucleotide <=> Deamino-NAD+. ATP + Nicotinate D-ribonucleotide <=> Diphosphate + Deamino-NAD+ (R03005, EC 2.7.7.1, 2.7.7.18). Catalysed by nicotinamide mononucleotide adenylyltransferase: NMNAT3 (120308514), NMNAT2 (120314966).
5) Deamino-NAD+ => NAD+. ATP + Deamino-NAD+ + L-Glutamine + H2O <=> AMP + Diphosphate + NAD+ + L-Glutamate (R00257, EC 6.3.5.1). Catalysed by NAD+ synthase (glutamine-hydrolysing): NADSYN1 (120316162).

[Further reactions]
Nicotinate D-ribonucleotide <=> Nicotinate. Nicotinate D-ribonucleotide + Diphosphate + ADP + Orthophosphate <=> Nicotinate + 5-Phospho-alpha-D-ribose 1-diphosphate + ATP + H2O + H+ (R01724, EC 6.3.4.21). Catalysed by nicotinate phosphoribosyltransferase: NAPRT (120319643).
Nicotinate D-ribonucleotide => Nicotinate D-ribonucleoside. Nicotinate D-ribonucleotide + H2O <=> Nicotinate D-ribonucleoside + Orthophosphate (R03346, EC 3.1.3.5). Catalysed by 5'-nucleotidase: 120297225, 120299399, 120306012, NT5C (120307737), NT5C2 (120316307), NT5M (120319298); 5'-nucleotidase: NT5E (120307867).
Nicotinate D-ribonucleoside <=> Nicotinate. Nicotinate D-ribonucleoside + Orthophosphate <=> Nicotinate + alpha-D-Ribose 1-phosphate + H+ (R02295, EC 2.4.2.1). Catalysed by purine-nucleoside phosphorylase: PNP (120311019).
Nicotinate D-ribonucleoside => Nicotinate D-ribonucleotide. Nicotinate D-ribonucleotide + ADP <=> Nicotinate D-ribonucleoside + ATP (R03347, EC 2.7.1.173). Catalysed by nicotinamide/nicotinate riboside kinase: NMRK2 (120313814), 120315132, NMRK1 (120316146).
Deamino-NAD+ => Nicotinate D-ribonucleotide. Deamino-NAD+ + H2O <=> AMP + Nicotinate D-ribonucleotide (R03004, EC 3.6.1.22, 3.6.1.9). Catalysed by ectonucleotide pyrophosphatase/phosphodiesterase family member 1/3: ENPP1 (120299359), ENPP3 (120299391); NAD+ diphosphatase: NUDT12 (120306034), NUDT13 (120319144).
NAD+ => Nicotinamide. NAD+ + H2O <=> Nicotinamide + ADP-ribose (R00102, EC 3.2.2.6). Catalysed by ADP-ribosyl cyclase 1: 120300466; NAD(+) hydrolase SARM1: SARM1 (120319404).
Nicotinamide => 1-Methylnicotinamide. S-Adenosyl-L-methionine + Nicotinamide + H+ <=> S-Adenosyl-L-homocysteine + 1-Methylnicotinamide (R01269, EC 2.1.1.1). Catalysed by nicotinamide N-methyltransferase: 120311236, 120311237, 120311239, 120311241, 120311294.
1-Methylnicotinamide => N1-Methyl-4-pyridone-5-carboxamide. 1-Methylnicotinamide + Oxygen + H2O <=> N1-Methyl-4-pyridone-5-carboxamide + Hydrogen peroxide + H+ (R04085, EC 1.2.3.1). Catalysed by aldehyde oxidase: AOX1 (120312632).
1-Methylnicotinamide => N1-Methyl-2-pyridone-5-carboxamide. 1-Methylnicotinamide + Oxygen + H2O <=> N1-Methyl-2-pyridone-5-carboxamide + Hydrogen peroxide + H+ (R08408, EC 1.2.3.1). Catalysed by aldehyde oxidase: AOX1.
NAD+ => Nicotinamide D-ribonucleotide. NAD+ + H2O <=> AMP + Nicotinamide D-ribonucleotide (R00103, EC 3.6.1.22, 3.6.1.9). Catalysed by ectonucleotide pyrophosphatase/phosphodiesterase family member 1/3: ENPP1, ENPP3; NAD+ diphosphatase: NUDT12, NUDT13.
Nicotinamide D-ribonucleotide <=> NAD+. ATP + Nicotinamide D-ribonucleotide <=> Diphosphate + NAD+ (R00137, EC 2.7.7.1, 2.7.7.18). Catalysed by nicotinamide mononucleotide adenylyltransferase: NMNAT3, NMNAT2.
NAD+ => NADP+. ATP + NAD+ <=> ADP + NADP+ (R00104, EC 2.7.1.23). Catalysed by NAD+ kinase: NADK2 (120310019), NADK (120318984).
NADP+ => Nicotinamide. NADP+ + Nicotinate <=> Nicotinamide + Nicotinic acid adenine dinucleotide phosphate (R00119, EC 2.4.99.20). Catalysed by ADP-ribosyl cyclase 1: 120300466.
NAD+ => Nicotinamide. NAD+ + Histone N6-acetyl-L-lysine + H2O <=> Nicotinamide + Histone-L-lysine + O-Acetyl-ADP-ribose + H+ (R10633, EC 2.3.1.286). Catalysed by NAD-dependent protein deacetylase sirtuin 1: SIRT1 (120299640); NAD-dependent protein deacetylase sirtuin 2: 120299851, 120299852, 120317253; NAD-dependent protein deacetylase sirtuin 3: SIRT3 (120312461); NAD-dependent protein deacetylase/lipoamidase sirtuin 4: SIRT4 (120312570); NAD-dependent protein deacetylase sirtuin 5: SIRT5 (120298691); NAD-dependent protein deacetylase sirtuin 6: SIRT6 (120305412); NAD-dependent protein deacetylase sirtuin 7: SIRT7 (120308468).
NAD+ => Nicotinamide. NAD+ + Protein N6-acetyl-L-lysine + H2O <=> Nicotinamide + Protein lysine + O-Acetyl-ADP-ribose + H+ (R10634, EC 2.3.1.286). Catalysed by NAD-dependent protein deacetylase sirtuin 1: SIRT1; NAD-dependent protein deacetylase sirtuin 2: 120299851, 120299852, 120317253; NAD-dependent protein deacetylase sirtuin 3: SIRT3; NAD-dependent protein deacetylase/lipoamidase sirtuin 4: SIRT4; NAD-dependent protein deacetylase sirtuin 5: SIRT5; NAD-dependent protein deacetylase sirtuin 6: SIRT6; NAD-dependent protein deacetylase sirtuin 7: SIRT7.
NAD+ <=> NADP+. NADPH + NAD+ + H+ <=> NADP+ + NADH + H+ (R13176, EC 7.1.1.1). Catalysed by proton-translocating NAD(P)+ transhydrogenase: 120315226, NNT (120318583).
Nicotinamide D-ribonucleotide <=> Nicotinamide. Nicotinamide D-ribonucleotide + Diphosphate <=> Nicotinamide + 5-Phospho-alpha-D-ribose 1-diphosphate (R01271, EC 2.4.2.12). Catalysed by nicotinamide phosphoribosyltransferase: NAMPT (120313007).
Nicotinamide D-ribonucleotide => Nicotinamide-beta-riboside. Nicotinamide D-ribonucleotide + H2O <=> Nicotinamide-beta-riboside + Orthophosphate (R02323, EC 3.1.3.5). Catalysed by 5'-nucleotidase: 120297225, 120299399, 120306012, NT5C, NT5C2, NT5M; 5'-nucleotidase: NT5E.
Nicotinamide-beta-riboside <=> Nicotinamide. Nicotinamide-beta-riboside + Orthophosphate <=> Nicotinamide + alpha-D-Ribose 1-phosphate (R02294, EC 2.4.2.1). Catalysed by purine-nucleoside phosphorylase: PNP.
Nicotinamide-beta-riboside => Nicotinamide D-ribonucleotide. ATP + Nicotinamide-beta-riboside <=> ADP + Nicotinamide D-ribonucleotide (R02324, EC 2.7.1.22). Catalysed by nicotinamide/nicotinate riboside kinase: NMRK2, 120315132, NMRK1.

[Modules complete in this genome]
NAD biosynthesis, tryptophan => quinolinate => NAD (M00912)
